Organism: Shimia abyssi. Proteins placed by automatic annotation (unreviewed entries).

Sub-pathway: glycine from L-threonine
Step 2 of 2: glycine C-acetyltransferase (EC 2.3.1.29). Genes: kbl (CLV88_10746, A0A2P8FBL4)
  glycine + acetyl-CoA = (2S)-2-amino-3-oxobutanoate + CoA [RHEA:20736]

Pathway: L-threonine degradation via oxydo-reductase pathway (amino-acid degradation) in Shimia abyssi.
